Lipoprotein biosynthesis (signal peptide cleavage) in Thermobrachium celere DSM 8682

Class: Protein modification. Proteins placed by automatic annotation (unreviewed entries).

Other members. Genes: lspA (TCEL_01788, R7RP84)
